A KEGG organism pathway
Organism: Eumetopias jubatus (Steller sea lion) (Eukaryotes > Animals > Mammals > Carnivora)
Derived from the reference map by orthology, which does not show that the pathway is active here.

[Reaction sequence 1]
1) Acyl-CoA + Acetyl-CoA => 3-Oxoacyl-CoA. Acyl-CoA + Acetyl-CoA <=> CoA + 3-Oxoacyl-CoA (R00391, EC 2.3.1.16). Catalysed by acetyl-CoA acyltransferase 2: ACAA2 (114205018); acetyl-CoA acyltransferase: HADHB (114205822).
2) 3-Oxoacyl-CoA <=> (3S)-3-Hydroxyacyl-CoA. (3S)-3-Hydroxyacyl-CoA + NAD+ <=> 3-Oxoacyl-CoA + NADH + H+ (R01778, EC 1.1.1.211, 1.1.1.35). Catalysed by 3-hydroxyacyl-CoA dehydrogenase: HADH (114222683); enoyl-CoA hydratase / long-chain 3-hydroxyacyl-CoA dehydrogenase: HADHA (114205821).
3) (3S)-3-Hydroxyacyl-CoA <=> trans-2,3-Dehydroacyl-CoA. (3S)-3-Hydroxyacyl-CoA <=> trans-2,3-Dehydroacyl-CoA + H2O (R02685, EC 4.2.1.17). Catalysed by enoyl-CoA hydratase: ECHS1 (114221837); enoyl-CoA hydratase / long-chain 3-hydroxyacyl-CoA dehydrogenase: HADHA.
4) trans-2,3-Dehydroacyl-CoA => Acyl-CoA. Acyl-CoA + NADP+ <=> trans-2,3-Dehydroacyl-CoA + NADPH + H+ (R07162, EC 1.3.1.38). Catalysed by mitochondrial enoyl-[acyl-carrier protein] reductase / trans-2-enoyl-CoA reductase: MECR (114217199).
5) From the substrate of step 1: Butanoyl-CoA + Acetyl-CoA => 3-Oxohexanoyl-CoA. Acetyl-CoA + Butanoyl-CoA <=> CoA + 3-Oxohexanoyl-CoA (R01177, EC 2.3.1.16). Catalysed by acetyl-CoA acyltransferase 2: ACAA2; acetyl-CoA acyltransferase: HADHB.
6) 3-Oxohexanoyl-CoA <=> (S)-Hydroxyhexanoyl-CoA. (S)-Hydroxyhexanoyl-CoA + NAD+ <=> 3-Oxohexanoyl-CoA + NADH + H+ (R04748, EC 1.1.1.211, 1.1.1.35). Catalysed by 3-hydroxyacyl-CoA dehydrogenase: HADH; enoyl-CoA hydratase / long-chain 3-hydroxyacyl-CoA dehydrogenase: HADHA.
7) (S)-Hydroxyhexanoyl-CoA <=> trans-Hex-2-enoyl-CoA. (S)-Hydroxyhexanoyl-CoA <=> trans-Hex-2-enoyl-CoA + H2O (R04749, EC 4.2.1.17). Catalysed by enoyl-CoA hydratase: ECHS1; enoyl-CoA hydratase / long-chain 3-hydroxyacyl-CoA dehydrogenase: HADHA.
8) trans-Hex-2-enoyl-CoA => Hexanoyl-CoA. trans-Hex-2-enoyl-CoA + NADPH + H+ <=> Hexanoyl-CoA + NADP+ (R06985, EC 1.3.1.38). Catalysed by mitochondrial enoyl-[acyl-carrier protein] reductase / trans-2-enoyl-CoA reductase: MECR.
9) Hexanoyl-CoA + Acetyl-CoA => 3-Oxooctanoyl-CoA. Hexanoyl-CoA + Acetyl-CoA <=> CoA + 3-Oxooctanoyl-CoA (R04747, EC 2.3.1.16). Catalysed by acetyl-CoA acyltransferase 2: ACAA2; acetyl-CoA acyltransferase: HADHB.
10) 3-Oxooctanoyl-CoA <=> (S)-3-Hydroxyoctanoyl-CoA. (S)-3-Hydroxyoctanoyl-CoA + NAD+ <=> 3-Oxooctanoyl-CoA + NADH + H+ (R04745, EC 1.1.1.211, 1.1.1.35). Catalysed by 3-hydroxyacyl-CoA dehydrogenase: HADH; enoyl-CoA hydratase / long-chain 3-hydroxyacyl-CoA dehydrogenase: HADHA.
11) (S)-3-Hydroxyoctanoyl-CoA <=> trans-Oct-2-enoyl-CoA. (S)-3-Hydroxyoctanoyl-CoA <=> trans-Oct-2-enoyl-CoA + H2O (R04746, EC 4.2.1.17). Catalysed by enoyl-CoA hydratase: ECHS1; enoyl-CoA hydratase / long-chain 3-hydroxyacyl-CoA dehydrogenase: HADHA.
12) trans-Oct-2-enoyl-CoA => Octanoyl-CoA. Octanoyl-CoA + NADP+ <=> trans-Oct-2-enoyl-CoA + NADPH + H+ (R03776, EC 1.3.1.38). Catalysed by mitochondrial enoyl-[acyl-carrier protein] reductase / trans-2-enoyl-CoA reductase: MECR.
13) Octanoyl-CoA + Acetyl-CoA => 3-Oxodecanoyl-CoA. Octanoyl-CoA + Acetyl-CoA <=> CoA + 3-Oxodecanoyl-CoA (R03778, EC 2.3.1.16). Catalysed by acetyl-CoA acyltransferase 2: ACAA2; acetyl-CoA acyltransferase: HADHB.
14) 3-Oxodecanoyl-CoA <=> (S)-Hydroxydecanoyl-CoA. (S)-Hydroxydecanoyl-CoA + NAD+ <=> 3-Oxodecanoyl-CoA + NADH + H+ (R04743, EC 1.1.1.211, 1.1.1.35). Catalysed by 3-hydroxyacyl-CoA dehydrogenase: HADH; enoyl-CoA hydratase / long-chain 3-hydroxyacyl-CoA dehydrogenase: HADHA.
15) (S)-Hydroxydecanoyl-CoA <=> trans-Dec-2-enoyl-CoA. (S)-Hydroxydecanoyl-CoA <=> trans-Dec-2-enoyl-CoA + H2O (R04744, EC 4.2.1.17). Catalysed by enoyl-CoA hydratase: ECHS1; enoyl-CoA hydratase / long-chain 3-hydroxyacyl-CoA dehydrogenase: HADHA.
16) trans-Dec-2-enoyl-CoA => Decanoyl-CoA. Decanoyl-CoA + NADP+ <=> trans-Dec-2-enoyl-CoA + NADPH + H+ (R04753, EC 1.3.1.38). Catalysed by mitochondrial enoyl-[acyl-carrier protein] reductase / trans-2-enoyl-CoA reductase: MECR.
17) Decanoyl-CoA + Acetyl-CoA => 3-Oxododecanoyl-CoA. Decanoyl-CoA + Acetyl-CoA <=> CoA + 3-Oxododecanoyl-CoA (R04742, EC 2.3.1.16). Catalysed by acetyl-CoA acyltransferase 2: ACAA2; acetyl-CoA acyltransferase: HADHB.
18) 3-Oxododecanoyl-CoA <=> (S)-3-Hydroxydodecanoyl-CoA. (S)-3-Hydroxydodecanoyl-CoA + NAD+ <=> 3-Oxododecanoyl-CoA + NADH + H+ (R04741, EC 1.1.1.211, 1.1.1.35). Catalysed by 3-hydroxyacyl-CoA dehydrogenase: HADH; enoyl-CoA hydratase / long-chain 3-hydroxyacyl-CoA dehydrogenase: HADHA.
19) (S)-3-Hydroxydodecanoyl-CoA <=> 2-trans-Dodecenoyl-CoA. (S)-3-Hydroxydodecanoyl-CoA <=> 2-trans-Dodecenoyl-CoA + H2O (R04170, EC 4.2.1.17). Catalysed by enoyl-CoA hydratase: ECHS1; enoyl-CoA hydratase / long-chain 3-hydroxyacyl-CoA dehydrogenase: HADHA.
20) 2-trans-Dodecenoyl-CoA => Lauroyl-CoA. Lauroyl-CoA + NADP+ <=> 2-trans-Dodecenoyl-CoA + NADPH + H+ (R03856, EC 1.3.1.38). Catalysed by mitochondrial enoyl-[acyl-carrier protein] reductase / trans-2-enoyl-CoA reductase: MECR.
21) Lauroyl-CoA + Acetyl-CoA => 3-Oxotetradecanoyl-CoA. Lauroyl-CoA + Acetyl-CoA <=> CoA + 3-Oxotetradecanoyl-CoA (R03858, EC 2.3.1.16). Catalysed by acetyl-CoA acyltransferase 2: ACAA2; acetyl-CoA acyltransferase: HADHB.
22) 3-Oxotetradecanoyl-CoA <=> (S)-3-Hydroxytetradecanoyl-CoA. (S)-3-Hydroxytetradecanoyl-CoA + NAD+ <=> 3-Oxotetradecanoyl-CoA + NADH (R04739, EC 1.1.1.211, 1.1.1.35). Catalysed by 3-hydroxyacyl-CoA dehydrogenase: HADH; enoyl-CoA hydratase / long-chain 3-hydroxyacyl-CoA dehydrogenase: HADHA.
23) (S)-3-Hydroxytetradecanoyl-CoA <=> trans-Tetradec-2-enoyl-CoA. (S)-3-Hydroxytetradecanoyl-CoA <=> trans-Tetradec-2-enoyl-CoA + H2O (R04740, EC 4.2.1.17). Catalysed by enoyl-CoA hydratase: ECHS1; enoyl-CoA hydratase / long-chain 3-hydroxyacyl-CoA dehydrogenase: HADHA.
24) trans-Tetradec-2-enoyl-CoA => Tetradecanoyl-CoA. Tetradecanoyl-CoA + NADP+ <=> trans-Tetradec-2-enoyl-CoA + NADPH + H+ (R03989, EC 1.3.1.38). Catalysed by mitochondrial enoyl-[acyl-carrier protein] reductase / trans-2-enoyl-CoA reductase: MECR.
25) Tetradecanoyl-CoA + Acetyl-CoA => 3-Oxopalmitoyl-CoA. Tetradecanoyl-CoA + Acetyl-CoA <=> CoA + 3-Oxopalmitoyl-CoA (R03991, EC 2.3.1.16). Catalysed by acetyl-CoA acyltransferase 2: ACAA2; acetyl-CoA acyltransferase: HADHB.
26) 3-Oxopalmitoyl-CoA <=> (S)-3-Hydroxyhexadecanoyl-CoA. (S)-3-Hydroxyhexadecanoyl-CoA + NAD+ <=> 3-Oxopalmitoyl-CoA + NADH + H+ (R04737, EC 1.1.1.211, 1.1.1.35). Catalysed by 3-hydroxyacyl-CoA dehydrogenase: HADH; enoyl-CoA hydratase / long-chain 3-hydroxyacyl-CoA dehydrogenase: HADHA.
27) (S)-3-Hydroxyhexadecanoyl-CoA <=> trans-Hexadec-2-enoyl-CoA. (S)-3-Hydroxyhexadecanoyl-CoA <=> trans-Hexadec-2-enoyl-CoA + H2O (R04738, EC 4.2.1.17). Catalysed by enoyl-CoA hydratase: ECHS1; enoyl-CoA hydratase / long-chain 3-hydroxyacyl-CoA dehydrogenase: HADHA.
28) trans-Hexadec-2-enoyl-CoA => Palmitoyl-CoA. Palmitoyl-CoA + NADP+ <=> trans-Hexadec-2-enoyl-CoA + NADPH + H+ (R01278, EC 1.3.1.38). Catalysed by mitochondrial enoyl-[acyl-carrier protein] reductase / trans-2-enoyl-CoA reductase: MECR.

[Further reactions]
Palmitoyl-CoA => Hexadecanoic acid. Palmitoyl-CoA + H2O <=> CoA + Hexadecanoic acid (R01274, EC 3.1.2.2, 3.1.2.22). Catalysed by acyl-coenzyme A thioesterase 1/2/4: 114199379, ACOT4 (114207764); palmitoyl-protein thioesterase: PPT2 (114222151), PPT1 (114224196); acyl-coenzyme A thioesterase 7: ACOT7 (114213162).
Malonyl-CoA + Very-long-chain acyl-CoA => Very-long-chain 3-oxoacyl-CoA. Very-long-chain acyl-CoA + Malonyl-CoA <=> Very-long-chain 3-oxoacyl-CoA + CO2 + CoA (R10825, EC 2.3.1.199). Catalysed by elongation of very long chain fatty acids protein 6: ELOVL6 (114222664); elongation of very long chain fatty acids protein 2: ELOVL2 (114212559); elongation of very long chain fatty acids protein 5: ELOVL5 (114204413); elongation of very long chain fatty acids protein 1: ELOVL1 (114224186); elongation of very long chain fatty acids protein 3: ELOVL3 (114205187); elongation of very long chain fatty acids protein 4: ELOVL4 (114213082); elongation of very long chain fatty acids protein 7: ELOVL7 (114221006).
Very-long-chain 3-oxoacyl-CoA => Very-long-chain (3R)-3-hydroxyacyl-CoA. Very-long-chain (3R)-3-hydroxyacyl-CoA + NADP+ <=> Very-long-chain 3-oxoacyl-CoA + NADPH + H+ (R10826, EC 1.1.1.330). Catalysed by 17beta-estradiol 17-dehydrogenase / very-long-chain 3-oxoacyl-CoA reductase: HSD17B12 (114215274).
Very-long-chain (3R)-3-hydroxyacyl-CoA => Very-long-chain trans-2,3-dehydroacyl-CoA. Very-long-chain (3R)-3-hydroxyacyl-CoA <=> Very-long-chain trans-2,3-dehydroacyl-CoA + H2O (R10827, EC 4.2.1.134). Catalysed by very-long-chain (3R)-3-hydroxyacyl-CoA dehydratase: HACD2 (114199419), HACD3 (114206410), HACD4 (114212403), HACD1 (114217315).
Very-long-chain trans-2,3-dehydroacyl-CoA => Long-chain acyl-CoA. Very-long-chain acyl-CoA + NADP+ <=> Very-long-chain trans-2,3-dehydroacyl-CoA + NADPH + H+ (R10828, EC 1.3.1.93). Catalysed by very-long-chain enoyl-CoA reductase: TECR (114197645).
Long-chain acyl-CoA => Long-chain fatty acid. Long-chain acyl-CoA + H2O <=> Long-chain fatty acid + CoA (R09450, EC 3.1.2.2). Catalysed by acyl-coenzyme A thioesterase 1/2/4: 114199379, ACOT4; acyl-coenzyme A thioesterase THEM4: THEM4 (114197336); acyl-coenzyme A thioesterase 7: ACOT7; acyl-coenzyme A thioesterase THEM5: THEM5 (114197232); acyl-coenzyme A thioesterase MBLAC2: MBLAC2 (114199972).

The pathway described above: Fatty acid elongation - Eumetopias jubatus (Steller sea lion)
KEGG pathway eju00062
Class: Metabolism > Lipid metabolism

[Modules complete in this genome]
Fatty acid elongation in endoplasmic reticulum (M00415)
Fatty acid elongation in mitochondria (M00085)
